# Cell wall organisation > pectin > homogalacturonan

Organism: Spirodela polyrhiza
Source: MapMan bin assignment (PLAZA 5.0)

Cell wall organisation > pectin > homogalacturonan > biosynthesis (5):
Spipo29G0010100, Spipo17G0017100, Spipo3G0011500, Spipo2G0012100, Spipo3G0109400

Cell wall organisation > pectin > homogalacturonan > modification and degradation (34):
- Spipo6G0048900
- Spipo11G0058200
- Spipo0G0068000
- Spipo2G0032500
- Spipo0G0033800
- Spipo0G0035100
- Spipo20G0006800
- Spipo0G0035000
- Spipo2G0078800
- Spipo0G0035600
- Spipo11G0034900
- Spipo2G0032600
- Spipo3G0052900
- Spipo14G0027400
- Spipo27G0009100
- Spipo0G0035400
- Spipo17G0014000
- Spipo3G0031100
- Spipo0G0019900
- Spipo7G0015000
- Spipo3G0070200
- Spipo0G0067900
- Spipo15G0034200
- Spipo21G0033800
- Spipo0G0035700
- Spipo3G0030400
- Spipo0G0035800
- Spipo6G0048700
- Spipo2G0035200
- Spipo4G0090800
- Spipo8G0018800
- Spipo1G0086900
- Spipo26G0028100
- Spipo15G0034100

Identifier: 21.3.1
Parent bin: Cell wall organisation > pectin
Child terms with annotated genes: Cell wall organisation > pectin > homogalacturonan > biosynthesis (5); Cell wall organisation > pectin > homogalacturonan > modification and degradation (34)
